Target: Gdf1
Organism: Mus musculus (translated from human by orthology)
Identifier: P20863
Protein name: Embryonic growth/differentiation factor 1

Regulation collected from pathway and interaction resources:
- Signalling regulators without a cited paper, each activates Gdf1: Fst [CellChatDB-cofactors]
- Signalling regulators without a cited paper, each inhibits Gdf1: Inhba, Inhbb, Inhbc, Inhbe, Lefty1, Lefty2 [CellChatDB-cofactors]